UDP-N-acetyl-D-galactosamine biosynthesis II in Minicystis rosea
Subsystem of Minicystis-rosea (paromita98/RECONSTRUCTION-OF-GENOME-SCALE-METABOLIC-MODEL), a genome-scale metabolic model of Minicystis rosea. It holds 11 reactions and 3 genes.

1. ATP:D-glucose 6-phosphotransferase (rxn00216_c0), EC 2.7.1.1, 2.7.1.2
   D-Glucose + ATP => H+ + ADP + D-glucose-6-phosphate  (cytosol)
   KEGG R00299; MetaNetX MNXR100612

2. D-glucose-6-phosphate aldose-ketose-isomerase (rxn00558_c0), EC 5.3.1.9
   D-glucose-6-phosphate <=> D-fructose-6-phosphate  (cytosol)
   Genes: NZ_CP016211_1_420588_422153
   KEGG R00771; MetaNetX MNXR106678

3. beta-D-Glucose 6-phosphate ketol-isomerase (rxn02380_c0), EC 5.3.1.9
   beta-D-Glucose 6-phosphate <=> D-fructose-6-phosphate  (cytosol)
   Genes: NZ_CP016211_1_420588_422153

4. alpha-D-Glucose 6-phosphate ketol-isomerase (rxn01977_c0), EC 5.3.1.9
   D-glucose-6-phosphate <=> beta-D-Glucose 6-phosphate  (cytosol)
   Genes: NZ_CP016211_1_420588_422153

5. ATP:beta-D-glucose 6-phosphotransferase (rxn01169_c0), EC 2.7.1.1, 2.7.1.2
   beta-D-Glucose + ATP => H+ + ADP + beta-D-Glucose 6-phosphate  (cytosol)
   KEGG R01600; MetaNetX MNXR107081

6. Acetyl-CoA:D-glucosamine-6-phosphate N-acetyltransferase (rxn01483_c0), EC 2.3.1.4
   Acetyl-CoA + D-Glucosamine phosphate => H+ + CoA + N-Acetyl-D-glucosamine 6-phosphate  (cytosol)
   KEGG R02058; MetaNetX MNXR95248

7. N-Acetyl-D-glucosamine 1-phosphate 1,6-phosphomutase (rxn01505_c0), EC 5.4.2.3, 2.7.5.2
   N-Acetyl-D-glucosamine 6-phosphate <=> N-Acetyl-D-glucosamine1-phosphate  (cytosol)

8. UTP:N-acetyl-alpha-D-glucosamine-1-phosphate uridylyltransferase (rxn00293_c0), EC 2.7.7.23
   UTP + N-Acetyl-D-glucosamine1-phosphate <=> PPi + UDP-N-acetylglucosamine  (cytosol)
   Genes: NZ_CP016211_1_7338796_7340142

9. UDP-N-acetyl-D-glucosamine 4-epimerase (rxn00295_c0), EC 5.1.3.2
   UDP-N-acetylglucosamine <=> UDP-N-acetyl-D-galactosamine  (cytosol)
   Genes: NZ_CP016211_1_6254074_6255045
   KEGG R00418; MetaNetX MNXR105027

10. ATP:alpha-D-glucose 6-phosphotransferase (rxn15249_c0), EC 2.7.1.1, 2.7.1.2
   ATP + ALPHA-D-GLUCOSE => H+ + ADP + 6-O-phosphonato-alpha-D-glucopyranose  (cytosol)

11. alpha-D-Glucose 6-phosphate ketol-isomerase (rxn15364_c0), EC 5.3.1.9
   6-O-phosphonato-alpha-D-glucopyranose <=> 6-O-phosphonato-beta-D-fructofuranose  (cytosol)
   Genes: NZ_CP016211_1_420588_422153